FMN biosynthesis in Prevotella communis

Class: Cofactor biosynthesis. Proteins placed by automatic annotation (unreviewed entries).

Sub-pathway: FMN from riboflavin (ATP route)
Step 1 of 1: riboflavin kinase (EC 2.7.1.26); FAD synthase (EC 2.7.7.2). Genes: SAMN04487901_10141 (A0A1H0GBC2)
  riboflavin + ATP = FMN + ADP + H(+) [RHEA:14357]
  FMN + ATP + H(+) = FAD + diphosphate [RHEA:17237]
